Clusters of the STRING functional association network
Organism: Caenorhabditis elegans
Each line gives the genes, then the name.

F26D10.13, F46B6.13, fipr-18, R09E10.8, T22G5.1, T23G4.5, clec-133, Y49F6B.13, fipr-28, Y6G8.14, Y6G8.15 -> Mixed, incl. PAN domain, and Ethanolamine metabolic process
F26D10.13, fipr-18, T23G4.5, clec-133, fipr-28, Y6G8.15 -> Mixed, incl. PAN domain, and Fungus-induced protein
acl-12, lips-2, ceh-7, scl-8, nmur-1, ceh-49, clec-157, clec-217, clec-263, clec-137, clec-208, lsy-27, nas-17, T20D4.3, T20D4.5, flh-3, clec-256, capa-1, clec-92, ztf-25, nhr-113, clec-94, clec-99, tbx-36 -> Mostly uncharacterized, incl. PAW domain superfamily, and Zinc finger, FLYWCH-type
acl-12, lips-2, ceh-7, scl-8, ceh-49, clec-217, lsy-27, nas-17, flh-3, clec-256, clec-92, ztf-25, nhr-113, clec-99, tbx-36 -> Mostly uncharacterized, incl. Zinc finger, FLYWCH-type, and 1-acylglycerol-3-phosphate O-acyltransferase activity
acl-12, lips-2, ceh-7, ceh-49, lsy-27, nas-17, flh-3, ztf-25, nhr-113, tbx-36 -> Mixed, incl. Zinc finger, FLYWCH-type, and 1-acylglycerol-3-phosphate O-acyltransferase activity
ceh-49, nas-17, flh-3, ztf-25, tbx-36 -> Mixed, incl. Zinc finger, FLYWCH-type, and CUT domain
scl-8, clec-217, clec-256, clec-92, clec-99 -> Mixed, incl. Venom allergen 5-like, and CW
clec-263, clec-137, clec-208, T20D4.3, clec-94 -> Mixed, incl. PAW domain superfamily, and CW
B0207.5, dmd-4, clec-199, mab-23, dmd-10, dmd-11, gmeb-3, clec-197, lst-5, dmd-5, dmd-6, lips-8, clec-64, clec-207, abts-3, F58A4.1, clec-161, clp-9, T20H4.2, dmd-8, T26A8.3, nhx-8, mab-3, dmd-9 -> Mixed, incl. DM DNA-binding domain, and Chromatin insulator sequence binding
B0207.5, clec-199, gmeb-3, clec-197, lst-5, clec-64, clec-207, abts-3, F58A4.1, clec-161, clp-9, T20H4.2, T26A8.3, nhx-8 -> Mostly uncharacterized, incl. Chromatin insulator sequence binding, and SAND domain
clec-197, clec-207, F58A4.1, clec-161, T26A8.3 -> Transthyretin-like superfamily, and C-type lectin-like
gmeb-3, lst-5, abts-3, T20H4.2, nhx-8 -> Mixed, incl. Chromatin insulator sequence binding, and SAND domain
mab-23, dmd-10, dmd-11, dmd-5, dmd-6, dmd-8, mab-3, dmd-9 -> DM DNA-binding domain
C05C10.8, C08E8.11, D1053.2, F14D2.7, clec-134 -> Mixed, incl. Histone H3-K79 methyltransferase, and CW
clec-109, clec-216, F46B3.14, F46B3.9, F56D2.8, F58F9.8, srg-39, clec-181, Y73F8A.10, clec-93 -> Mixed, incl. Follistatin-like, N-terminal, and NTF2-like domain superfamily
F56D2.8, F58F9.8, srg-39, clec-181, Y73F8A.10 -> Mixed, incl. NTF2-like domain superfamily, and TRA-1 regulated
C06A12.8, C08E3.14, C25F9.8, C41G7.15, C44C10.15, F13E9.19, F16G10.2, F17E9.15, F17E9.18, F26F2.11, F28B1.9, F49F1.15, F49F1.2, F56D6.11, F58F9.9, F59A1.16, fipr-20, M01G12.10, R11G10.4, T12A7.10, T14G12.11, T19B10.12, W02D7.12, clec-132, clec-129, clec-105, Y37F4.3, Y43F8C.15, Y43F8C.23, Y64G10A.2, fipr-19, Y71A12B.24 -> Mostly uncharacterized, incl. Fungus-induced protein, and TRA-1 regulated
C06A12.8, C25F9.8, C44C10.15, F16G10.2, F17E9.15, F17E9.18, F28B1.9, F58F9.9, F59A1.16, T12A7.10, T14G12.11, W02D7.12, clec-132, clec-129, Y37F4.3, Y43F8C.23, Y64G10A.2 -> Mostly uncharacterized, incl. TRA-1 regulated, and Thrombospondin type-1 (TSP1) repeat
C06A12.8, F17E9.18, F28B1.9, F58F9.9, F59A1.16, T12A7.10, W02D7.12, clec-132, clec-129, Y37F4.3, Y43F8C.23, Y64G10A.2 -> Mixed, incl. Thrombospondin type-1 (TSP1) repeat, and C-type lectin-like
F17E9.18, F28B1.9, F59A1.16, T12A7.10, W02D7.12, Y37F4.3 -> Uncharacterized
C08E3.14, F13E9.19, F26F2.11, F49F1.15, F49F1.2, F56D6.11, fipr-20, M01G12.10, R11G10.4, T19B10.12, Y43F8C.15, fipr-19 -> Mostly uncharacterized, incl. Fungus-induced protein
F13E9.19, F26F2.11, F49F1.15, F49F1.2, F56D6.11, fipr-20 -> Mostly uncharacterized, incl. Fungus-induced protein
K04H8.3, T02H6.9, W07G1.7, clec-126, Y25C1A.2 -> Mixed, incl. Vitelline membrane outer layer protein I (VOMI), and TRA-1 regulated
C05D11.1, C09G1.2, C15F1.1, try-3, C44C10.9, C53A5.13, E01G6.3, F02D8.4, F09B12.5, F13E9.8, F23H11.6, F25E5.16, F25E5.3, F25E5.4, F25E5.7, F33H1.4, piit-1, tag-290, try-6, F53F4.15, col-9, K01C8.2, K09F6.10, K12G11.6, M117.4, M7.8, R05H10.7, T08G5.15, T10B5.4, T21D12.12, T21D12.14, T21D12.7, T22F7.3, T22F7.5, srbc-68, T24E12.10, cpd-2, W02D7.5, W05B2.2, Y39B6A.8, Y43F8B.3, Y47G6A.18, Y47G6A.19, Y4C6B.1, Y55F3BR.11, Y55F3BR.2, Y57A10A.24, Y59C2A.1, ZC434.9, ZC84.1, try-1 -> Mixed, incl. Worm-specific repeat type 1, and Trypsin-like serine protease
C05D11.1, C15F1.1, try-3, C44C10.9, C53A5.13, E01G6.3, F02D8.4, F09B12.5, F13E9.8, F23H11.6, F25E5.16, F25E5.3, F25E5.4, F25E5.7, F33H1.4, try-6, col-9, K01C8.2, K09F6.10, K12G11.6, M117.4, M7.8, R05H10.7, T08G5.15, T10B5.4, T21D12.14, T21D12.7, T22F7.3, T22F7.5, T24E12.10, cpd-2, W02D7.5, W05B2.2, Y39B6A.8, Y43F8B.3, Y47G6A.18, Y47G6A.19, Y4C6B.1, Y55F3BR.11, Y55F3BR.2, Y57A10A.24, Y59C2A.1, ZC434.9, ZC84.1, try-1 -> Mixed, incl. Lustrin, cysteine-rich repeated, and Trypsin-like serine protease
C05D11.1, try-3, C53A5.13, E01G6.3, F09B12.5, F13E9.8, F23H11.6, F25E5.16, F25E5.3, F25E5.4, F25E5.7, F33H1.4, try-6, col-9, K01C8.2, K09F6.10, K12G11.6, M117.4, M7.8, R05H10.7, T08G5.15, T10B5.4, T21D12.14, T21D12.7, T22F7.3, T22F7.5, T24E12.10, W02D7.5, W05B2.2, Y39B6A.8, Y43F8B.3, Y4C6B.1, Y55F3BR.11, Y55F3BR.2, Y57A10A.24, ZC84.1, try-1 -> Mixed, incl. Lustrin, cysteine-rich repeated, and Trypsin-like serine protease
C05D11.1, try-3, C53A5.13, F09B12.5, F23H11.6, F25E5.16, F25E5.3, F25E5.4, F25E5.7, F33H1.4, try-6, K01C8.2, K09F6.10, K12G11.6, M117.4, M7.8, R05H10.7, T10B5.4, T21D12.14, T21D12.7, T24E12.10, W02D7.5, W05B2.2, Y39B6A.8, Y4C6B.1, Y55F3BR.11, Y57A10A.24, try-1 -> Mixed, incl. Trypsin-like serine protease, and Lustrin, cysteine-rich repeated
C05D11.1, try-3, F25E5.16, F25E5.3, F25E5.4, F25E5.7, F33H1.4, try-6, K01C8.2, K12G11.6, M117.4, M7.8, R05H10.7, T21D12.14, T21D12.7, T24E12.10, W02D7.5, Y39B6A.8, Y4C6B.1, Y55F3BR.11, Y57A10A.24, try-1 -> Mixed, incl. Trypsin-like serine protease, and Lustrin, cysteine-rich repeated
C05D11.1, try-3, F25E5.3, F25E5.4, F25E5.7, F33H1.4, try-6, K12G11.6, M7.8, T21D12.14, T24E12.10, W02D7.5, Y39B6A.8, Y4C6B.1, Y55F3BR.11, try-1 -> Mixed, incl. Trypsin-like serine protease, and Peptidase M16, C-terminal
try-3, F25E5.3, F25E5.4, F25E5.7, try-6, try-1 -> Trypsin-like serine protease
C05D11.1, K12G11.6, M7.8, T21D12.14, T24E12.10, Y55F3BR.11 -> Mixed, incl. Peptidase M16, C-terminal, and Proteinase inhibitor I2, Kunitz, conserved site
E01G6.3, col-9, Y43F8B.3, Y55F3BR.2, ZC84.1 -> Mixed, incl. Lustrin, cysteine-rich repeated domain, and Serine protease inhibitor
C44C10.9, F02D8.4, cpd-2, Y59C2A.1, ZC434.9 -> Zn_pept
wdr-23, xrep-4, M18.6, R08B4.3, R11D1.1, adpr-1 -> Cul4-RING E3 ubiquitin ligase complex
C09G1.2, piit-1, tag-290, F53F4.15, T21D12.12, srbc-68 -> Proteinase inhibitor I2, Kunitz, conserved site, and Serpentine type 7TM GPCR chemoreceptor Srbc
C04G2.10, C06E4.5, glb-2, glb-3, glb-4, glb-6, glb-7, glb-8, glb-9, glb-10, glb-11, glb-12, C55C3.8, D1022.9, F12A10.6, glb-13, glb-14, glb-15, F46C8.1, glb-16, glb-17, glb-18, glb-19, F59E12.6, H12I13.1, glb-20, glb-21, glb-22, glb-23, R13D11.4, glb-24, ferl-1, glb-26, VY10G11R.1, glb-27, W02H3.3, glb-28, glb-29, hasp-2, glb-30, glb-31, glb-32, glb-33, ZK177.2, ZK54.3, glb-1 -> Globin/Protoglobin, and Histone H3-T3 phosphorylation
C04G2.10, C06E4.5, glb-2, glb-3, glb-4, glb-6, glb-7, glb-8, glb-9, glb-10, glb-11, glb-12, C55C3.8, D1022.9, F12A10.6, glb-13, glb-14, glb-15, glb-16, glb-17, glb-18, glb-19, F59E12.6, glb-20, glb-21, glb-22, glb-23, glb-24, glb-26, VY10G11R.1, glb-27, W02H3.3, glb-28, glb-29, hasp-2, glb-30, glb-31, glb-32, glb-33, ZK177.2, glb-1 -> Globin/Protoglobin, and Histone H3-T3 phosphorylation
C06E4.5, glb-2, glb-3, glb-4, glb-6, glb-7, glb-8, glb-9, glb-10, glb-11, glb-12, F12A10.6, glb-13, glb-14, glb-15, glb-16, glb-17, glb-18, glb-19, glb-20, glb-21, glb-22, glb-23, glb-24, glb-26, VY10G11R.1, glb-27, W02H3.3, glb-28, glb-29, hasp-2, glb-30, glb-31, glb-32, glb-33, glb-1 -> Globin/Protoglobin
glb-2, glb-3, glb-4, glb-6, glb-7, glb-8, glb-9, glb-10, glb-11, glb-12, glb-13, glb-14, glb-15, glb-16, glb-17, glb-18, glb-19, glb-20, glb-21, glb-22, glb-23, glb-24, glb-26, glb-27, glb-28, glb-29, glb-30, glb-31, glb-32, glb-33, glb-1 -> Globin/Protoglobin
glb-2, glb-4, glb-6, glb-8, glb-9, glb-10, glb-11, glb-12, glb-13, glb-14, glb-15, glb-16, glb-18, glb-19, glb-22, glb-23, glb-24, glb-26, glb-27, glb-28, glb-29, glb-30, glb-31, glb-32, glb-33, glb-1 -> Globin/Protoglobin
